Lipopolysaccharide biosynthesis in Microvirga guangxiensis

Class: Bacterial outer membrane biogenesis. Proteins placed by automatic annotation (unreviewed entries).

Member: 3-deoxy-8-phosphooctulonate synthase (EC 2.5.1.55). Genes: kdsA (SAMN02927923_02493, A0A1G5J447)
  D-arabinose 5-phosphate + phosphoenolpyruvate + H2O = 3-deoxy-alpha-D-manno-2-octulosonate-8-phosphate + phosphate [RHEA:14053]
